L-methionine biosynthesis via de novo pathway in Aquabacterium commune

Class: Amino-acid biosynthesis. Proteins placed by automatic annotation (unreviewed entries).

Sub-pathway: L-homoserine from L-aspartate
Step 1 of 3: aspartate kinase (EC 2.7.2.4). Genes: EV672_103304 (A0A4R6REU3)
  L-aspartate + ATP = 4-phospho-L-aspartate + ADP [RHEA:23776]
Step 2 of 3: aspartate-semialdehyde dehydrogenase (EC 1.2.1.11). Genes: EV672_101259 (A0A4R6RPI2)
  L-aspartate 4-semialdehyde + phosphate + NADP(+) = 4-phospho-L-aspartate + NADPH + H(+) [RHEA:24284]

Sub-pathway: O-succinyl-L-homoserine from L-homoserine
Step 1 of 1: homoserine O-succinyltransferase (EC 2.3.1.46). Genes: metXS (EV672_11089, A0A4R6R583)
  L-homoserine + succinyl-CoA = O-succinyl-L-homoserine + CoA [RHEA:22008]

Sub-pathway: L-homocysteine from O-succinyl-L-homoserine
Step 1 of 1. Genes: metZ (EV672_101248, A0A4R6RNC7)
  O-succinyl-L-homoserine + hydrogen sulfide = L-homocysteine + succinate [RHEA:27826]

Sub-pathway: L-methionine from L-homocysteine (MetE route)
Step 1 of 1: 5-methyltetrahydropteroyltriglutamate--homocysteine S-methyltransferase (EC 2.1.1.14). Genes: metE (EV672_1097, A0A4V3CV40)
  5-methyltetrahydropteroyltri-L-glutamate + L-homocysteine = tetrahydropteroyltri-L-glutamate + L-methionine [RHEA:21196]

Sub-pathway: L-methionine from L-homocysteine (MetH route)
Step 1 of 1: methionine synthase (EC 2.1.1.13). Genes: EV672_11068 (A0A4R6R4S2)
  (6S)-5-methyl-5,6,7,8-tetrahydrofolate + L-homocysteine = (6S)-5,6,7,8-tetrahydrofolate + L-methionine [RHEA:11172]

Not placed at a step:
Other members. Genes: EV672_10465 (A0A4R6RD95)
